Organism: Oryza meridionalis
Source: PlantRegMap
Method: promoter scan with the factor's binding motif, no further support

Genes with the motif in their promoter (537):
OMERI08G02580, OMERI04G15120, OMERI10G05390, OMERI04G06300, OMERI03G14790, OMERI11G01770, OMERI03G10750, OMERI03G25260, OMERI01G27760, OMERI11G00130, THI1, OMERI12G11480, OMERI02G03730, OMERI04G18570, OMERI09G03330, OMERI05G02020, OMERI07G08130, OMERI03G14690, OMERI11G09590, OMERI07G23600, TRNA_475, OMERI04G10250, OMERI12G01410, OMERI11G06420, OMERI12G03800,
OMERI05G23540, OMERI04G09790, OMERI05G15770, OMERI02G16960, OMERI02G02670, OMERI12G03250, OMERI04G25130, OMERI07G13890, OMERI02G19570, OMERI05G07850, OMERI05G17120, OMERI05G22170, OMERI07G18480, OMERI06G25710, OMERI02G01670, OMERI07G21060, OMERI12G04810, OMERI07G10690, OMERI01G00340, OMERI09G05780, OMERI07G09430, OMERI07G23170, OMERI01G39000, OMERI01G16420, OMERI03G24270,
OMERI08G16620, OMERI11G16180, OMERI10G00890, TRNA_418, OMERI12G09430, OMERI08G11980, OMERI05G15320, OMERI02G32450, OMERI02G06520, OMERI01G18530, OMERI03G16780, OMERI12G09580, OMERI03G19450, OMERI12G05840, OMERI12G12650, OMERI05G19990, OMERI01G01650, OMERI03G05860, OMERI07G12430, OMERI12G01150, OMERI11G08140, OMERI08G16990, OMERI04G17960, OMERI05G14030, OMERI02G08910,
OMERI09G11140, OMERI06G09370, OMERI04G02550, OMERI05G23900, OMERI10G06130, OMERI01G31560, OMERI02G27280, OMERI05G17110, OMERI03G29820, OMERI10G07740, OMERI03G23560, OMERI01G09130, OMERI02G23750, OMERI02G30960, OMERI01G17950, OMERI03G12070, OMERI06G26800, OMERI07G08310, OMERI01G35240, OMERI07G12270, OMERI03G02450, OMERI03G13480, OMERI04G25080, OMERI04G21310, OMERI04G15770,
OMERI01G01460, OMERI01G26140, OMERI03G18930, OMERI07G15030, OMERI09G09110, OMERI01G33430, OMERI04G23320, OMERI06G02610, OMERI01G16470, OMERI01G08150, OMERI10G10810, OMERI02G05310, OMERI08G08870, OMERI06G05710, OMERI07G02800, TRNA_383, OMERI06G12940, NCRNA_111, OMERI08G05430, OMERI01G34090, OMERI08G01460, OMERI03G12830, OMERI09G03210, OMERI12G03240, OMERI02G16460,
OMERI04G11940, OMERI03G23890, OMERI03G32950, OMERI04G08950, OMERI03G37010, OMERI05G15490, OMERI07G23610, OMERI06G17930, OMERI11G17430, OMERI10G10710, OMERI05G18790, OMERI05G23350, OMERI10G12990, OMERI02G06470, OMERI11G11640, OMERI03G36770, OMERI06G05700, OMERI12G07430, OMERI01G12390, OMERI08G10460, OMERI01G36730, NCRNA_103, OMERI01G22670, OMERI06G18710, OMERI11G11030,
OMERI10G07420, OMERI09G12850, OMERI03G12470, OMERI02G30110, OMERI06G27390, OMERI09G10050, OMERI03G01500, OMERI04G05920, OMERI08G03970, OMERI04G20290, OMERI04G02670, OMERI02G08740, OMERI10G06270, OMERI07G11060, OMERI05G06040, OMERI10G09330, OMERI05G05810, OMERI03G23060, OMERI09G13750, TRNA_100, OMERI04G21610, OMERI08G09010, OMERI09G08090, OMERI03G20310, OMERI06G01430,
OMERI03G37640, OMERI09G07560, NCRNA_611, OMERI01G19010, OMERI10G12590, OMERI06G11350, OMERI02G23230, OMERI03G01680, OMERI03G16770, OMERI05G11800, OMERI04G15040, OMERI02G17440, OMERI12G00040, OMERI09G11440, OMERI05G14850, OMERI12G15070, OMERI01G17900, OMERI08G05250, OMERI08G14100, OMERI10G14560, OMERI05G09640, OMERI03G37290, OMERI01G17220, OMERI02G01550, OMERI07G22420,
OMERI05G01200, OMERI12G00050, OMERI03G35900, OMERI03G14430, OMERI01G00690, OMERI05G00440, OMERI01G40300, OMERI06G00320, OMERI09G14870, OMERI07G19530, OMERI02G27840, OMERI12G10550, OMERI11G06980, OMERI02G12160, OMERI07G07690, OMERI01G21700, OMERI02G00370, OMERI04G09570, OMERI02G03420, OMERI05G13090, OMERI04G09930, OMERI03G10640, OMERI07G19240, OMERI12G11910, OMERI06G19220,
OMERI05G23380, OMERI02G19280, OMERI12G06470, OMERI02G26310, OMERI11G04680, OMERI01G37310, OMERI01G27310, OMERI04G22800, OMERI06G16430, OMERI08G12270, OMERI03G36810, OMERI07G02650, OMERI01G34060, OMERI04G19050, OMERI02G25760, OMERI01G25680, OMERI02G11790, OMERI07G14330, OMERI06G25400, OMERI12G00780, OMERI07G00860, OMERI08G02340, OMERI08G13180, OMERI09G14530, OMERI12G05670,
OMERI02G35460, OMERI10G00060, OMERI02G15130, TRNA_353, OMERI09G13560, OMERI02G01490, OMERI03G16620, OMERI06G23510, OMERI01G24860, OMERI05G03460, OMERI02G02510, OMERI03G27880, OMERI01G05890, OMERI01G12150, OMERI05G13330, OMERI02G07610, OMERI11G11750, OMERI09G09810, OMERI01G41470, OMERI03G06450, OMERI06G18320, OMERI02G06280, OMERI12G02690, OMERI07G04730, OMERI03G29920,
OMERI12G01340, OMERI03G09380, OMERI08G09730, OMERI04G11740, OMERI03G23130, OMERI06G10490, OMERI02G26630, NCRNA_345, OMERI01G13110, OMERI05G21300, OMERI01G02670, OMERI06G08980, OMERI06G24210, OMERI02G36100, OMERI01G33860, OMERI01G38220, OMERI12G01130, OMERI04G17000, OMERI03G04740, OMERI01G30530, OMERI05G20560, OMERI01G27850, OMERI05G10270, OMERI07G13950, OMERI01G21710,
OMERI10G02000, OMERI04G02290, OMERI05G18130, OMERI11G01480, OMERI05G10180, OMERI12G14600, OMERI08G01490, OMERI01G32430, OMERI06G19180, OMERI01G21150, OMERI05G09490, OMERI08G11970, OMERI10G11300, OMERI06G08840, OMERI01G20600, OMERI09G05600, OMERI11G00410, OMERI02G27830, OMERI02G11690, OMERI06G10420, OMERI01G00650, OMERI03G16450, OMERI11G03500, OMERI01G02460, OMERI03G18440,
OMERI12G00590, OMERI04G16510, OMERI08G03980, OMERI10G00990, TRNA_388, OMERI08G13040, OMERI12G08440, OMERI10G12730, OMERI03G34830, OMERI07G18020, OMERI08G08340, OMERI10G01990, NCRNA_382, OMERI02G23970, OMERI01G34480, OMERI06G00310, OMERI01G16480, OMERI10G01750, OMERI01G17960, OMERI04G19430, OMERI09G00690, OMERI01G09010, OMERI06G11140, OMERI01G11760, OMERI07G00680,
OMERI03G34900, NCRNA_7176, OMERI01G36210, OMERI09G12480, OMERI04G02580, OMERI03G19400, OMERI07G17980, OMERI09G02270, OMERI04G12420, OMERI11G09220, TRNA_532, OMERI01G05750, OMERI06G12990, OMERI11G13460, OMERI05G23550, OMERI01G16990, OMERI03G05200, MLO, OMERI04G20820, OMERI06G01850, OMERI10G07600, OMERI03G12440, OMERI10G00140, OMERI02G06900, TRNA_530,
OMERI01G02140, OMERI10G12980, OMERI06G16830, OMERI11G13470, OMERI06G08410, OMERI01G01330, OMERI02G03330, OMERI02G24320, OMERI11G11430, OMERI07G19250, OMERI07G20760, OMERI01G42280, TRNA_529, OMERI03G37270, OMERI03G11010, OMERI03G00270, OMERI04G13020, OMERI05G15620, OMERI11G16600, OMERI02G05990, OMERI09G05170, OMERI01G35910, OMERI04G14070, OMERI09G08040, NCRNA_204,
OMERI09G03940, OMERI06G12170, OMERI01G31320, TRNA_8, NCRNA_60, OMERI06G13890, OMERI04G20030, OMERI06G24080, OMERI01G36700, TRNA_255, OMERI01G34500, OMERI03G37190, OMERI11G04640, OMERI01G00660, OMERI01G04980, OMERI08G03690, OMERI06G03020, OMERI10G08610, TRNA_495, OMERI03G12180, OMERI01G29370, OMERI02G11700, OMERI11G02140, OMERI05G17670, OMERI02G13590,
OMERI06G22850, OMERI07G23270, OMERI05G22740, OMERI07G09160, OMERI09G07570, OMERI03G24310, OMERI02G32330, OMERI01G01820, OMERI06G24480, NCRNA_191, OMERI06G12320, OMERI04G11660, OMERI08G15410, OMERI02G03090, OMERI10G04930, OMERI07G14510, OMERI01G31030, OMERI08G07320, OMERI06G04170, NCRNA_573, OMERI01G33480, OMERI08G07530, OMERI07G13900, OMERI09G02800, OMERI05G17520,
OMERI11G03940, OMERI08G13850, OMERI05G16690, OMERI03G04620, OMERI09G04970, OMERI07G02290, NCRNA_888, OMERI08G10910, OMERI05G20960, OMERI12G00890, OMERI07G02790, OMERI05G00970, OMERI10G07770, OMERI01G13750, OMERI11G13400, OMERI03G05220, OMERI06G09670, OMERI01G30710, OMERI07G18410, OMERI01G07340, OMERI07G21600, OMERI01G12810, OMERI05G12070, OMERI01G39950, OMERI06G26160,
OMERI01G12350, OMERI08G07620, OMERI12G12210, OMERI03G11680, OMERI05G14650, OMERI01G00160, OMERI11G05100, OMERI01G37630, OMERI09G00450, OMERI02G27380, NCRNA_298, OMERI09G01500, OMERI02G05970, OMERI02G14110, OMERI04G25140, OMERI12G01550, OMERI07G21450, OMERI01G34070, OMERI01G21790, OMERI01G31350, OMERI01G37080, OMERI02G30080, OMERI09G04600, OMERI02G22660, OMERI10G00040,
OMERI10G11720, OMERI12G12470, OMERI04G11290, OMERI10G01580, NCRNA_7173, OMERI09G02380, OMERI05G06000, OMERI04G07750, OMERI03G05310, OMERI01G33280, OMERI12G05060, NCRNA_189, OMERI01G11320, OMERI10G13570, OMERI05G06280, NCRNA_6843, OMERI04G04010, OMERI02G34940, OMERI04G00540, OMERI02G27610, OMERI06G20940, OMERI03G34570, OMERI07G02460, OMERI02G26450, OMERI03G04920,
OMERI07G11680, NCRNA_717, OMERI01G41060, OMERI02G26010, OMERI02G20640, OMERI03G27280, OMERI04G19030, OMERI07G13010, NCRNA_6851, OMERI01G06440, OMERI03G10490, OMERI07G08630

Regulon: OMERI12G11920 targets
